CTP biosynthesis via salvage pathway in Rousettus aegyptiacus

Class: Pyrimidine metabolism. Proteins placed by automatic annotation (unreviewed entries).

Sub-pathway: CTP from cytidine
Step 1 of 3: uridine/cytidine kinase (EC 2.7.1.48). Genes: HJG63_020260 (A0A7J8BI13), HJG63_020261 (A0A7J8DM56), HJG63_020259 (A0A7J8IUF8)
  uridine + ATP = UMP + ADP + H(+) [RHEA:16825]
  cytidine + ATP = CMP + ADP + H(+) [RHEA:24674]
Step 1 of 3: uridine/cytidine kinase (EC 2.7.1.48). Genes: HJG63_020259 (A0A7J8IUG8)
  cytidine + ATP = CMP + ADP + H(+) [RHEA:24674]
  uridine + ATP = UMP + ADP + H(+) [RHEA:16825]
